Predicted complex APH1A-MISO1-RHOT1
Organism: Homo sapiens
Complex Portal accession: CPX-14526

Components:
1. MISO1 (Mitochondrial inner membrane subdomain organizer 1, UniProt Q6P1S2)
2. RHOT1 (Mitochondrial Rho GTPase 1, UniProt Q8IXI2)
3. APH1A (Gamma-secretase subunit APH-1A, UniProt Q96BI3)

hu.MAP: huMAP3_03890.1
Evidence: machine learning method evidence used in automatic assertion (ECO:0008004)